Metabolic network rhea_MYCBP of Mycobacterium bovis (strain BCG / Pasteur 1173P2): one group of reactions.

- hydroxymethylbilane synthase: hydroxymethylbilane + 4 NH4(+) <=> 4 porphobilinogen + H2O [generic compartment 1]. Genes: BCG_0553
- thiamine phosphate synthase: 4-amino-2-methyl-5-(diphosphooxymethyl)pyrimidine + 2 H(+) + 2-(2-carboxy-4-methylthiazol-5-yl)ethyl phosphate <=> diphosphate + CO2 + thiamine phosphate [generic compartment 1]. Genes: BCG_0453c
- tRNA dimethylallyltransferase: adenosine(37) in tRNA + dimethylallyl diphosphate <=> N(6)-dimethylallyladenosine(37) in tRNA + diphosphate [generic compartment 1]. Genes: BCG_2740c
- phosphatidylglycerol--prolipoprotein diacylglyceryl transferase: L-cysteinyl-[prolipoprotein] + a 1,2-diacyl-sn-glycero-3-phospho-(1'-sn-glycerol) <=> an S-1,2-diacyl-sn-glyceryl-L-cysteinyl-[prolipoprotein] + sn-glycerol 1-phosphate [generic compartment 1]. Genes: BCG_1652
- thiamine phosphate synthase: 4-amino-2-methyl-5-(diphosphooxymethyl)pyrimidine + H(+) + 4-methyl-5-(2-phosphooxyethyl)-thiazole <=> diphosphate + thiamine phosphate [generic compartment 1]. Genes: BCG_0453c
- quinolinate synthase: iminosuccinate + dihydroxyacetone phosphate <=> H(+) + quinolinate + phosphate + 2 H2O [generic compartment 1]. Genes: BCG_1632
- thiamine phosphate synthase: 4-amino-2-methyl-5-(diphosphooxymethyl)pyrimidine + 2-[(2R,5Z)-2-carboxy-4-methylthiazol-5(2H)-ylidene]ethyl phosphate + 2 H(+) <=> diphosphate + CO2 + thiamine phosphate [generic compartment 1]. Genes: BCG_0453c
- heme o synthase: diphosphate + Fe(II)-heme o <=> (2E,6E)-farnesyl diphosphate + heme b + H2O [generic compartment 1]. Genes: BCG_1512
- methionine adenosyltransferase: diphosphate + S-adenosyl-L-methionine + phosphate <=> ATP + L-methionine + H2O [generic compartment 1]. Genes: BCG_1453

Group: Transferases: transferring alkyl or aryl groups, other than methyl groups (EC 2.5)
